Organism: Herpetosiphon aurantiacus DSM 785, genome GCA_000018565.1 (Chloroflexota); 2 of 18 orthologous groups of one pathway present.

- VirB4, Type IV secretion system ATPase VirB4 (COG3451): Haur_5109 (ABX07737.1, 695 aa), Haur_5240 (ABX07867.1, 779 aa)
- VirD4, Type IV secretion/DNA transfer system ATPase VirD4/TraG/TraD (COG3505): Haur_5234 (ABX07861.1, 637 aa)
Not found in this genome: VirB1 (COG6031), VirB2 (COG3838), VirB3 (COG3702), VirB5 (COG6032), VirB6 (COG3704), VirB7 (COG6033), VirB8 (COG3736), VirB9 (COG3504), VirB10 (COG2948), VirB11 (COG0630), VirD2 (COG3843), VirJ (COG3946), TraF (COG4959), TrbD (COG5268), TrbF (COG3701), TrbL (COG3846)

Pathway or system: Type IV secretion system.
